Oxidative Phosphorylation in Paracoccus zeaxanthinifaciens ATCC 21588
Subsystem of EMBL GEMs Paracoccus zeaxanthinifaciens ATCC 21588, a genome-scale metabolic model of Paracoccus zeaxanthinifaciens ATCC 21588. It holds 29 reactions and 29 genes.
The model file names no subsystems; reactions are grouped by the subsystem or pathway that their identifiers have in BiGG, VMH, KEGG or MetaCyc, so a group may be only a fragment of its pathway.

- 2 H+ [cytosol] + 0.5 O2 [cytosol] + Ubiquinol-8 [cytosol] → H2O [cytosol] + Ubiquinone-8 [cytosol] + 2 H+ [extracellular space]. Cytochrome oxidase bd (ubiquinol-8: 2 protons), encoded by WP_022706081.1 and WP_022706082.1.
- 2 H+ [cytosol] + 0.5 O2 [cytosol] + Ubiquinol-8 [cytosol] → H2O [cytosol] + Ubiquinone-8 [cytosol] + 2 H+ [periplasm]. Cytochrome oxidase bd (ubiquinol-8: 2 protons) (periplasm), encoded by WP_022706081.1 and WP_022706082.1.
- 2.5 H+ [cytosol] + 0.5 O2 [cytosol] + Ubiquinol-8 [cytosol] → H2O [cytosol] + Ubiquinone-8 [cytosol] + 2.5 H+ [extracellular space]. Cytochrome oxidase bo3 (ubiquinol-8: 2.5 protons), encoded by WP_022706926.1 and WP_022706927.1 and WP_028725697.1 and WP_028725698.1.
- 4 H+ [cytosol] + 0.5 O2 [cytosol] + Ubiquinol-8 [cytosol] → H2O [cytosol] + Ubiquinone-8 [cytosol] + 4 H+ [periplasm]. Cytochrome oxidase bo3 (ubiquinol-8: 4 protons) (periplasm), encoded by WP_022706926.1 and WP_022706927.1 and WP_028725697.1 and WP_028725698.1.
- Formate [cytosol] + 3 H+ [cytosol] + Ubiquinone-8 [cytosol] → CO2 [cytosol] + Ubiquinol-8 [cytosol] + 2 H+ [extracellular space]. Formate dehydrogenase (quinone-8: 2 protons) (EC 1.2.2.1), encoded by WP_022706253.1 and WP_028725547.1 and WP_040595643.1.
- 2 H+ [cytosol] + Ubiquinone-8 [cytosol] + Formate [periplasm] → Ubiquinol-8 [cytosol] + CO2 [periplasm] + H+ [periplasm]. Formate dehydrogenase (quinone-8) (periplasm), encoded by (WP_022706253.1 and WP_040595643.1) or (WP_028725547.1 and WP_040595643.1) or (WP_022706253.1 and WP_028725547.1 and WP_040595643.1).
- 2 H+ [cytosol] + Ubiquinone-8 [cytosol] + Formate [periplasm] → CO2 [cytosol] + Ubiquinol-8 [cytosol] + H+ [periplasm]. Formate dehydrogenase (quinone-8) (periplasm) (EC 1.2.2.1), encoded by WP_022706253.1 and WP_028725547.1 and WP_040595643.1.
- Glycerol 3-phosphate + Ubiquinone-8 → Dihydroxyacetone phosphate + Ubiquinol-8 in the cytosol. Glycerol-3-phosphate dehydrogenase (ubiquinone-8), encoded by WP_022706211.1.
- Ubiquinone-8 [cytosol] + D-Glucose [extracellular space] + H2O [extracellular space] → Ubiquinol-8 [cytosol] + D-Gluconate [extracellular space] + H+ [extracellular space]. Glucose dehydrogenase (ubiquinone-8 as acceptor), encoded by WP_028725744.1.
- Ubiquinone-8 [cytosol] + D-Glucose [periplasm] + H2O [periplasm] → Ubiquinol-8 [cytosol] + D-Gluconate [periplasm] + H+ [periplasm]. Glucose dehydrogenase (ubiquinone-8 as acceptor) (periplasm), encoded by WP_022707904.1 or WP_028725744.1.
- L-Lactate + Ubiquinone-8 → Pyruvate + Ubiquinol-8 in the cytosol. L-Lactate dehydrogenase (ubiquinone) (EC 1.1.2.3), encoded by WP_022708273.1.
- H+ + NADH + Ubiquinone-8 → NAD+ + Ubiquinol-8 in the cytosol. NADH dehydrogenase (ubiquinone-8 ), encoded by WP_028725516.1.
- H+ + NADPH + Ubiquinone-8 → NADP+ + Ubiquinol-8 in the cytosol. NADPH Quinone Reductase (Ubiquinone-8), encoded by WP_022708480.1 or WP_022708564.1.
- 2-Demethylmenaquinone 8 + H+ + NADPH → 2-Demethylmenaquinol 8 + NADP+ in the cytosol. NADPH Quinone Reductase (2-Demethylmenaquinone-8), encoded by WP_022708564.1.
- NAD+ + NADPH → NADH + NADP+ in the cytosol. NAD transhydrogenase (EC 1.6.1.3), encoded by WP_022707644.1 and WP_022707645.1.
- H+ + NADPH + Ubiquinone → NADP+ + Ubiquinol in the cytosol. QRr, encoded by WP_022705912.1.
- NADH [cytosol] + NADP+ [cytosol] + 2 H+ [extracellular space] → 2 H+ [cytosol] + NAD+ [cytosol] + NADPH [cytosol]. NAD(P) transhydrogenase (EC 1.6.1.1), encoded by WP_022707644.1 and WP_022707645.1.
- NADH [cytosol] + NADP+ [cytosol] + 2 H+ [periplasm] → 2 H+ [cytosol] + NAD+ [cytosol] + NADPH [cytosol]. NAD(P) transhydrogenase (periplasm) (EC 1.6.1.1), encoded by WP_022707644.1 and WP_022707645.1.
- H+ + NADPH + Oxidized thioredoxin → NADP+ + Reduced thioredoxin in the cytosol. Thioredoxin reductase (NADPH) (EC 1.8.1.9), encoded by WP_022705834.1 or WP_022707889.1 or WP_028725929.1 or (WP_022707889.1 and WP_028725929.1) or (WP_022708104.1 and WP_028725929.1).
- 2 H+ [cytosol] + 2 Ferricytochrome c [cytosol] + Ubiquinol [cytosol] → 2 H+ [extracellular space] + 2 Ferrocytochrome c C42H53FeN8O6S2 [cytosol] + Ubiquinone [cytosol]. CYO1a, no gene assigned.
- 0.5 O2 + 2 Ferrocytochrome c C42H53FeN8O6S2 → H2O + 2 Ferricytochrome c in the cytosol. CYO1b, encoded by WP_022706516.1 and WP_022707718.1 and WP_022707719.1 and WP_051142360.1.
- 2 H+ [cytosol] + Menaquinol 8 [cytosol] + 0.5 O2 [cytosol] → H2O [cytosol] + Menaquinone 8 [cytosol] + 2 H+ [periplasm]. Cytochrome oxidase bd (menaquinol-8: 2 protons) (periplasm), encoded by WP_022706081.1 and WP_022706082.1.
- Formate [cytosol] + 3 H+ [cytosol] + Menaquinone 8 [cytosol] → CO2 [cytosol] + Menaquinol 8 [cytosol] + 2 H+ [extracellular space]. Formate Dehydrogenase (menaquinone-8: 2 protons) (EC 1.2.2.1), encoded by WP_022706253.1 and WP_028725547.1 and WP_040595643.1.
- 2 H+ [cytosol] + Menaquinol 8 [cytosol] + Nitrate [cytosol] → H2O [cytosol] + Menaquinone 8 [cytosol] + Nitrite [cytosol] + 2 H+ [periplasm]. Nitrate reductase (Menaquinol-8) (periplasm), no gene assigned.
- 2 H+ [cytosol] + Menaquinone 8 [cytosol] + Formate [periplasm] → Menaquinol 8 [cytosol] + CO2 [periplasm] + H+ [periplasm]. Formate Dehydrogenase (menaquinone-8) (periplasm), encoded by (WP_022706253.1 and WP_040595643.1) or (WP_022706253.1 and WP_028725547.1 and WP_040595643.1).
- 2 H+ [cytosol] + Menaquinone 8 [cytosol] + Formate [periplasm] → CO2 [cytosol] + Menaquinol 8 [cytosol] + H+ [periplasm]. Formate Dehydrogenase (menaquinone-8) (periplasm) (EC 1.2.2.1), encoded by WP_022706253.1 and WP_028725547.1 and WP_040595643.1.
- L-Lactate + Menaquinone 8 → Menaquinol 8 + Pyruvate in the cytosol. L-Lactate dehydrogenase (menaquinone) (EC 1.1.2.3), encoded by WP_022708273.1.
- H+ + Menaquinone 8 + NADPH → Menaquinol 8 + NADP+ in the cytosol. NADPH Quinone Reductase (Menaquinone-8), encoded by WP_022708564.1.
- 5 H+ + 3 NADH + Nitrite → 2 H2O + 3 NAD+ + Ammonium in the cytosol. Nitrite Reductase (NADH) (EC 1.7.1.4), encoded by WP_022706100.1 and WP_028725517.1.